Tetrahydrofolate interconversion in Flavobacterium oncorhynchi

Class: One-carbon metabolism. Proteins placed by automatic annotation (unreviewed entries).

Member: glycine hydroxymethyltransferase (EC 2.1.2.1). Genes: glyA (B0A75_18735, A0A226HNL9)
  (6R)-5,10-methylene-5,6,7,8-tetrahydrofolate + glycine + H2O = (6S)-5,6,7,8-tetrahydrofolate + L-serine [RHEA:15481]
Member: methylenetetrahydrofolate reductase (NADH) (EC 1.5.1.54); methylenetetrahydrofolate reductase [NAD(P)H] (EC 1.5.1.20). Genes: B0A75_01880 (A0A226IAI3)
  (6S)-5-methyl-5,6,7,8-tetrahydrofolate + NAD(+) = (6R)-5,10-methylene-5,6,7,8-tetrahydrofolate + NADH + H(+) [RHEA:19821]
Member: methenyltetrahydrofolate cyclohydrolase (EC 3.5.4.9); methylenetetrahydrofolate dehydrogenase (NADP(+)) (EC 1.5.1.5). Genes: folD (B0A75_19015, A0A226HMG7)
  (6R)-5,10-methenyltetrahydrofolate + H2O = (6R)-10-formyltetrahydrofolate + H(+) [RHEA:23700]
  (6R)-5,10-methylene-5,6,7,8-tetrahydrofolate + NADP(+) = (6R)-5,10-methenyltetrahydrofolate + NADPH [RHEA:22812]
